# Drug metabolism - other enzymes - Buceros rhinoceros silvestris (rhinoceros hornbill)
KEGG pathway brhi00983
Organism: Buceros rhinoceros silvestris (rhinoceros hornbill) (Eukaryotes > Animals > Birds > other Telluraves)
Projected from a reference pathway through KEGG orthologs, so not all of it need apply to this organism.
Class: Metabolism > Xenobiotics biodegradation and metabolism

## Reactions
* 5,6-Dihydro-5-fluorouracil => alpha-Fluoro-beta-ureidopropionic acid. 5,6-Dihydro-5-fluorouracil + H2O <=> alpha-Fluoro-beta-ureidopropionic acid (R08227, EC 3.5.2.2). Catalysed by dihydropyrimidinase: DPYS (104495732).
* alpha-Fluoro-beta-ureidopropionic acid => alpha-Fluoro-beta-alanine. alpha-Fluoro-beta-ureidopropionic acid + H2O <=> alpha-Fluoro-beta-alanine + CO2 + Ammonia (R08228, EC 3.5.1.6). Catalysed by beta-ureidopropionase: UPB1 (104500954).
* Fluorouracil (JP19/USP/INN) <=> 5-Fluorouridine. 5-FU + alpha-D-Ribose 1-phosphate <=> 5-Fluorouridine + Orthophosphate (R08229, EC 2.4.2.3). Catalysed by uridine phosphorylase: UPP1 (104491202), 104499500.
* 5-Fluorouridine => 5-Fluorouridine monophosphate. 5-Fluorouridine + ATP <=> 5-Fluorouridine monophosphate + ADP (R08232, EC 2.7.1.48). Catalysed by uridine kinase: 104490125, 104490690, 104494508, UCK1 (104495544).
* 5-Fluorouridine monophosphate => 5-Fluorouridine diphosphate. ATP + 5-Fluorouridine monophosphate <=> ADP + 5-Fluorouridine diphosphate (R11891, EC 2.7.4.14). Catalysed by UMP-CMP kinase: CMPK1 (104492447).
* 5-Fluorouridine diphosphate => 5-Fluorodeoxyuridine diphosphate. 5-Fluorodeoxyuridine diphosphate + Thioredoxin disulfide + H2O <=> 5-Fluorouridine diphosphate + Thioredoxin (R11893, EC 1.17.4.1). Catalysed by ribonucleoside-diphosphate reductase subunit M1: RRM1 (104491086); ribonucleoside-diphosphate reductase subunit M2: 104497147, RRM2B (104498942).
* 5-Fluorodeoxyuridine diphosphate => 5-Fluorodeoxyuridine triphosphate. ATP + 5-Fluorodeoxyuridine diphosphate <=> ADP + 5-Fluorodeoxyuridine triphosphate (R11895, EC 2.7.4.6). Catalysed by nucleoside-diphosphate kinase: 104494457, NME7 (104496095), 104498339, 104499117.
* 5-Fluorodeoxyuridine triphosphate => 5-Fluorodeoxyuridine monophosphate. 5-Fluorodeoxyuridine triphosphate + H2O <=> 5-Fluorodeoxyuridine monophosphate + Diphosphate (R11896, EC 3.6.1.23). Catalysed by dUTP diphosphatase: 104495426.
* 5-Fluorodeoxyuridine monophosphate => 5-Fluorodeoxyuridine diphosphate. ATP + 5-Fluorodeoxyuridine monophosphate <=> ADP + 5-Fluorodeoxyuridine diphosphate (R11892, EC 2.7.4.14). Catalysed by UMP-CMP kinase: CMPK1.
* 5-Fluorouridine diphosphate => 5-Fluorouridine triphosphate. ATP + 5-Fluorouridine diphosphate <=> ADP + 5-Fluorouridine triphosphate (R11894, EC 2.7.4.6). Catalysed by nucleoside-diphosphate kinase: 104494457, NME7, 104498339, 104499117.
* Floxuridine (USP/INN) => 5-Fluorodeoxyuridine monophosphate. 5-Fluorodeoxyuridine + ATP <=> 5-Fluorodeoxyuridine monophosphate + ADP (R08233, EC 2.7.1.21). Catalysed by thymidine kinase: TK2 (104488689), TK1 (104500080).
* Mercaptopurine (INN) => 6-Thiourate. 6-Mercaptopurine + 2 H2O + 2 Oxygen <=> 6-Thiourate + 2 Hydrogen peroxide (R08235, EC 1.17.3.2). Catalysed by xanthine dehydrogenase/oxidase: 104490383, XDH (104491493).
* Mercaptopurine (INN) => 6-Methylmercaptopurine. 6-Mercaptopurine + S-Adenosyl-L-methionine <=> 6-Methylmercaptopurine + S-Adenosyl-L-homocysteine (R08236, EC 2.1.1.67). Catalysed by thiopurine S-methyltransferase: 104496690.
* 6-Methylmercaptopurine => 6-Methylthiopurine 5'-monophosphate ribonucleotide. 6-Methylmercaptopurine + 5-Phospho-alpha-D-ribose 1-diphosphate <=> 6-Methylthiopurine 5'-monophosphate ribonucleotide + Diphosphate (R08238, EC 2.4.2.8). Catalysed by hypoxanthine phosphoribosyltransferase: 104489630, 104490249.
* Mercaptopurine (INN) => 6-Thioinosine-5'-monophosphate. 6-Mercaptopurine + 5-Phospho-alpha-D-ribose 1-diphosphate <=> 6-Thioinosine-5'-monophosphate + Diphosphate (R08237, EC 2.4.2.8). Catalysed by hypoxanthine phosphoribosyltransferase: 104489630, 104490249.
* 6-Thioinosine-5'-monophosphate => 6-Methylthiopurine 5'-monophosphate ribonucleotide. 6-Thioinosine-5'-monophosphate + S-Adenosyl-L-methionine <=> 6-Methylthiopurine 5'-monophosphate ribonucleotide + S-Adenosyl-L-homocysteine (R08239, EC 2.1.1.67). Catalysed by thiopurine S-methyltransferase: 104496690.
* 6-Thioinosine-5'-monophosphate => 6-Thioxanthine 5'-monophosphate. 6-Thioinosine-5'-monophosphate + NAD+ + H2O <=> 6-Thioxanthine 5'-monophosphate + NADH + H+ (R08240, EC 1.1.1.205). Catalysed by IMP dehydrogenase: IMPDH2 (104489485).
* 6-Thioxanthine 5'-monophosphate => 6-Thioguanosine monophosphate. 6-Thioxanthine 5'-monophosphate + ATP + L-Glutamine + H2O <=> 6-Thioguanosine monophosphate + AMP + Diphosphate + L-Glutamate (R08244, EC 6.3.5.2). Catalysed by GMP synthase (glutamine-hydrolysing): GMPS (104500823).
* 6-Thioguanosine monophosphate => 6-Methylthioguanosine monophosphate. 6-Thioguanosine monophosphate + S-Adenosyl-L-methionine <=> 6-Methylthioguanosine monophosphate + S-Adenosyl-L-homocysteine (R08246, EC 2.1.1.67). Catalysed by thiopurine S-methyltransferase: 104496690.
* 6-Mercaptopurine ribonucleoside triphosphate => 6-Thioinosine-5'-monophosphate. 6-Mercaptopurine ribonucleoside triphosphate + H2O <=> 6-Thioinosine-5'-monophosphate + Diphosphate (R08243, EC 3.6.1.66). Catalysed by XTP/dITP diphosphohydrolase: ITPA (104497138).
* Tioguanine (INN) => 6-Thioguanosine monophosphate. Thioguanine + 5-Phospho-alpha-D-ribose 1-diphosphate <=> 6-Thioguanosine monophosphate + Diphosphate (R08245, EC 2.4.2.8). Catalysed by hypoxanthine phosphoribosyltransferase: 104489630, 104490249.
* Isoniazid (JP19/USP/INN) => N-Acetylisoniazid. Acetyl-CoA + Isoniazid <=> CoA + N-Acetylisoniazid (R08248, EC 2.3.1.5). Catalysed by arylamine N-acetyltransferase: 104502124, 104502125, 104502126.
* Acetylhydrazine => N,N'-Diacetylhydrazine. Acetyl-CoA + Acetylhydrazine <=> CoA + N,N'-Diacetylhydrazine (R08250, EC 2.3.1.5). Catalysed by arylamine N-acetyltransferase: 104502124, 104502125, 104502126.
* Hydrazine => Acetylhydrazine. Acetyl-CoA + Hydrazine <=> CoA + Acetylhydrazine (R11902, EC 2.3.1.5). Catalysed by arylamine N-acetyltransferase: 104502124, 104502125, 104502126.
* Hepatotoxins => R-S-Glutathione. Hepatotoxins + Glutathione <=> R-S-Glutathione (R11905, EC 2.5.1.18). Catalysed by glutathione S-transferase: MGST1 (104488200), 104488382, 104488494, 104493051, MGST2 (104493995), 104494985, 104494986, 104494987, 104495250, MGST3 (104496262), 104502311.
* SN-38 => SN38 glucuronide. SN-38 + UDP-glucuronate <=> SN38 glucuronide + UDP (R08259, EC 2.4.1.17). Catalysed by glucuronosyltransferase: 104489639, UGT1A1 (104496302), 104499975, 104499979, 104499981.
* Isoniazid (JP19/USP/INN) => Isonicotinoyl radical. Isoniazid + Hydrogen peroxide <=> Isonicotinoyl radical + Diimine + 2 H2O (R11906, EC 1.11.2.2). Catalysed by myeloperoxidase: 104492875.
